Organism: Equus caballus

Ligands in cell-cell communication lists:
1. IFNG (Interferon gamma): listed by ConnectomeDB2025; inferred from the human pair; PMID 10811850, 10986460, 11250200, 12165521

Receptor: IFNGR1